Organism: Christiangramia aestuarii. Proteins placed by automatic annotation (unreviewed entries).

Sub-pathway: GMP from XMP (L-Gln route)
Step 1 of 1: GMP synthase (glutamine-hydrolyzing) (EC 6.3.5.2). Genes: guaA (FLP08_01535, A0A7M3SXB7)
  XMP + L-glutamine + ATP + H2O = GMP + L-glutamate + AMP + diphosphate + 2 H(+) [RHEA:11680]

Pathway: GMP biosynthesis (purine metabolism) in Christiangramia aestuarii.
